# Riboflavin metabolism - Pseudomonas extremorientalis 1502IPR-01
KEGG pathway pext00740
Organism: Pseudomonas extremorientalis 1502IPR-01
Derived from the reference map by orthology, which does not show that the pathway is active here.
Only part of this genome's gene assignments is listed here.
Class: Metabolism > Metabolism of cofactors and vitamins

## Reactions
GTP => 2,5-Diamino-6-(5-phospho-D-ribosylamino)pyrimidin-4(3H)-one. GTP + 4 H2O <=> Formate + 2,5-Diamino-6-(5-phospho-D-ribosylamino)pyrimidin-4(3H)-one + 2 Orthophosphate (R00425, EC 3.5.4.25). Catalysed by 3,4-dihydroxy 2-butanone 4-phosphate synthase / GTP cyclohydrolase II: ribB (LUU92_25615).
D-Ribulose 5-phosphate => L-3,4-Dihydroxybutan-2-one 4-phosphate. D-Ribulose 5-phosphate <=> L-3,4-Dihydroxybutan-2-one 4-phosphate + Formate (R07281, EC 4.1.99.12). Catalysed by 3,4-dihydroxy 2-butanone 4-phosphate synthase / GTP cyclohydrolase II: ribB.
Reduced FMN => Dimethylbenzimidazole. Reduced FMN + Oxygen <=> Dimethylbenzimidazole + D-Erythrose 4-phosphate + H2O (R09083, EC 1.13.11.79). Catalysed by 5,6-dimethylbenzimidazole synthase: bluB (LUU92_20825).
Dimethylallyl phosphate + Reduced FMN => Prenylated FMNH2. Dimethylallyl phosphate + Reduced FMN <=> Prenylated FMNH2 + Orthophosphate (R11225, EC 2.5.1.129). Catalysed by flavin prenyltransferase: ubiX (LUU92_25450).
